Protein homeostasis > proteolysis > aspartic-type peptidase activities
Capsicum annuum, MapMan bin assignment (PLAZA 5.0)

Identifier: 19.4.3
Parent bin: Protein homeostasis > proteolysis
Child terms with annotated genes: Protein homeostasis > proteolysis > aspartic-type peptidase activities > A1-class protease (Pepsin) (130)

Protein homeostasis > proteolysis > aspartic-type peptidase activities > A1-class protease (Pepsin) (130):
- CAN.G675.4
- CAN.G517.25
- CAN.G584.52
- CAN.G38.5
- CAN.G1302.1
- CAN.G584.56
- CAN.G1156.41
- CAN.G183.5
- CAN.G187.7
- CAN.G1435.12
- CAN.G992.13
- CAN.G588.107
- CAN.G438.126
- CAN.G1618.10
- CAN.G584.58
- CAN.G584.41
- CAN.G584.57
- CAN.G423.2
- CAN.G1225.3
- CAN.G1618.16
- CAN.G643.1
- CAN.G710.47
- CAN.G354.52
- CAN.G546.66
- CAN.G561.10
- CAN.G186.21
- CAN.G419.6
- CAN.G755.14
- CAN.G584.45
- CAN.G1598.5
- CAN.G183.7
- CAN.G1.33
- CAN.G546.65
- CAN.G890.38
- CAN.G450.6
- CAN.G561.11
- CAN.G642.4
- CAN.G806.7
- CAN.G1989.6
- CAN.G587.80
- CAN.G1132.8
- CAN.G546.62
- CAN.G38.7
- CAN.G1463.8
- CAN.G1280.2
- CAN.G183.12
- CAN.G478.10
- CAN.G584.48
- CAN.G264.13
- CAN.G1248.17
- CAN.G231.27
- CAN.G80.27
- CAN.G354.56
- CAN.G1006.15
- CAN.G1310.6
- CAN.G38.4
- CAN.G1618.2
- CAN.G561.3
- CAN.G1618.3
- CAN.G546.72
- CAN.G584.61
- CAN.G561.2
- CAN.G4113.1
- CAN.G273.27
- CAN.G298.41
- CAN.G231.28
- CAN.G588.106
- CAN.G642.6
- CAN.G546.63
- CAN.G123.8
- CAN.G561.4
- CAN.G745.42
- CAN.G183.1
- CAN.G271.8
- CAN.G184.86
- CAN.G1014.22
- CAN.G231.26
- CAN.G38.3
- CAN.G98.29
- CAN.G165.28
- CAN.G1926.13
- CAN.G1618.15
- CAN.G222.60
- CAN.G561.8
- CAN.G561.6
- CAN.G9223.1
- CAN.G1609.9
- CAN.G1618.9
- CAN.G638.90
- CAN.G992.12
- CAN.G219.1
- CAN.G1618.14
- CAN.G584.51
- CAN.G1618.5
- CAN.G273.15
- CAN.G80.28
- CAN.G1618.8
- CAN.G469.1
- CAN.G1618.4
- CAN.G22.2
- CAN.G1367.5
- CAN.G504.97
- CAN.G584.47
- CAN.G584.54
- CAN.G183.14
- CAN.G242.14
- CAN.G1228.18
- CAN.G674.38
- CAN.G1989.7
- CAN.G618.5
- CAN.G1759.2
- CAN.G3084.1
- CAN.G1415.25
- CAN.G561.1
- CAN.G597.7
- CAN.G584.53
- CAN.G1045.22
- CAN.G504.99
- CAN.G1008.8
- CAN.G733.9
- CAN.G198.2
- CAN.G694.19
- CAN.G890.40
- CAN.G588.108
- CAN.G183.3
- CAN.G561.5
- CAN.G1134.24
- CAN.G561.7
- CAN.G344.1
- CAN.G1014.53
